A KEGG organism pathway
Organism: Crassaminicella thermophila (Prokaryotes > Bacteria > Clostridia > Crassaminicella)
Derived from the reference map by orthology, which does not show that the pathway is active here.

## Genes
FQB35_03990: DNA polymerase III subunit alpha [K02337; EC 2.7.7.7]
FQB35_07525: PolC-type DNA polymerase III [K03763; EC 2.7.7.7]
dnaX (FQB35_14685): DNA polymerase III subunit gamma/tau [K02343; EC 2.7.7.7]
holB (FQB35_14590): DNA polymerase III subunit delta' [K02341; EC 2.7.7.7]
holA (FQB35_08315): DNA polymerase III subunit delta [K02340; EC 2.7.7.7]
FQB35_00010: DNA polymerase III subunit beta [K02338; EC 2.7.7.7]
dnaB (FQB35_15205): replicative DNA helicase [K02314; EC 5.6.2.3]
FQB35_08125: DNA primase [K02316; EC 2.7.7.101]
ssb (FQB35_04485): single-stranded DNA-binding protein [K03111]
FQB35_09800: single-stranded DNA-binding protein [K03111]
FQB35_10545: single-stranded DNA-binding protein [K03111]
FQB35_15235: single-stranded DNA-binding protein [K03111]
ssb (FQB35_15695): single-stranded DNA-binding protein [K03111]
FQB35_14145: ribonuclease HI [K03469; EC 3.1.26.4]
FQB35_07820: ribonuclease HII [K03470; EC 3.1.26.4]
polA (FQB35_08030): DNA polymerase I [K02335; EC 2.7.7.7]
ligA (FQB35_11935): NAD-dependent DNA ligase LigA [K01972; EC 6.5.1.2]

The pathway described above: DNA replication - Crassaminicella thermophila
KEGG pathway crs03030
Class: Genetic Information Processing > Replication and repair
